Organism: Drosophila melanogaster
EC: 6.3.5.5; 2.1.3.2; 3.5.2.3

## Function
This protein is a "fusion" protein encoding four enzymatic activities of the pyrimidine pathway (GATase, CPSase, ATCase and DHOase).

## Reactions catalysed
2 Adenosine triphosphate + Ammonia + Carbon dioxide + Water => 2 Adenosine diphosphate + Phosphoric acid + Carbamoyl phosphate

Enzyme or complex: Carbamoyl-phosphate synthase [ammonia], mitochondrial (CAD protein, r, UniProt Q9VXD5)